One subsystem of EMBL GEMs Flavobacterium gilvum EM1308, a genome-scale metabolic model of Flavobacterium gilvum EM1308: 10 reactions and 7 genes.
The model file names no subsystems; reactions are grouped by the subsystem or pathway that their identifiers have in BiGG, VMH, KEGG or MetaCyc, so a group may be only a fragment of its pathway.

1. Agmatine deaminase, EC 3.5.3.12
   Agmatine + H2O => H+ + Ammonium + N-Carbamoylputrescine  (cytosol)
   Genes: WP_035633861.1

2. N-carbamoylputrescine amidohydrolase
   2 H+ + 2 H2O + N-Carbamoylputrescine => Bicarbonate + Ammonium + Putrescine  (cytosol)
   Genes: WP_035633860.1

3. Allantoinase, EC 3.5.2.5
   Allantoin + H2O => Allantoate + H+  (cytosol)
   Genes: WP_035634265.1

4. GLYCL 2, EC 2.1.2.10
   CO2 + 5,10-Methylenetetrahydrofolate + NADH + Ammonium => Glycine + NAD+ + 5,6,7,8-Tetrahydrofolate  (cytosol)
   Genes: WP_035636541.1

5. Carboxylic acid dissociation
   CO2 + H2O <=> Carbonic acid  (cytosol)
   Genes: WP_035640191.1 or WP_051877803.1

6. Ferredoxin-nitrate reductase, EC 1.7.7.2
   2 H+ + Nitrate + 2 Reduced ferredoxin => H2O + Nitrite + 2 Oxidized ferredoxin  (cytosol)
   Genes: WP_035639399.1

7. Nitrate reductase (Cytochrome c) periplasmic
   4 H+ [cytosol] + Nitrate [cytosol] + 2 Ferrocytochrome C [cytosol] => H2O [cytosol] + Nitrite [cytosol] + 2 H+ [periplasm] + 2 Ferricytochrome c [cytosol]

8. Nitrite Reductase (Ubiquinole-8, periplasm)
   3 Ubiquinol-8 [cytosol] + 2 H+ [periplasm] + Nitrite [periplasm] => 3 Ubiquinone-8 [cytosol] + 2 H2O [periplasm] + Ammonium [periplasm]

9. Nitrite Reductase (Menaquinole-8, periplasm)
   3 Menaquinol 8 [cytosol] + 2 H+ [periplasm] + Nitrite [periplasm] => 3 Menaquinone 8 [cytosol] + 2 H2O [periplasm] + Ammonium [periplasm]

10. Ureidoglycolate hydrolase, EC 3.5.3.19
   2 H+ + H2O + (-)-Ureidoglycolate => CO2 + Glyoxylate + 2 Ammonium  (cytosol)

Genes: WP_035633861.1, WP_035634265.1, WP_035633860.1, WP_035636541.1, WP_035640191.1, WP_051877803.1, WP_035639399.1

Subsystem: Nitrogen metabolism